MapMan bin: RNA processing > RNA 3'-end processing > snRNA maturation > DSP snRNA processing complex > component DSP3/SIEL
Species: Daucus carota
Database: MapMan bin assignment (PLAZA 5.0)
Identifier: 16.3.2.1.3
Parent bin: RNA processing > RNA 3'-end processing > snRNA maturation > DSP snRNA processing complex

Genes assigned to this bin (1):
- DCAR_023994
